Choristoneura rosaceana alphabaculovirus

Carbohydrate-active enzymes of this genome, by CAZy family (locus or protein name [GenBank protein]).
Taxonomy ID: 1367205
Lineage: Viruses; Viruses incertae sedis; Naldaviricetes; Lefavirales; Baculoviridae; Alphabaculovirus; unclassified Alphabaculovirus
Glycoside Hydrolases (GH) in 1 proteins; GlycosylTransferases (GT) in 1 proteins; Polysaccharide Lyases (PL) in 1 proteins; Auxiliary Activitys (AA) in 1 proteins; Carbohydrate-Binding Modules (CBM) in 2 proteins

GH18
  chitinase (V-chI) [AGR57068.1]
GT1
  ecdysteroid UDP-glucosyltransferase (EgT) [AGR57175.1]
PL23
  N641_gp123 (Odv-e66) [AGR57139.1]
AA10
  ORF [AGR57123.1]
CBM14
  ORF [AGR57049.1]
  VP91 [AGR57105.1]